# Nitrogen metabolism - Methanoregula boonei
KEGG pathway mbn00910
Organism: Methanoregula boonei (Prokaryotes > Archaea > Methanobacteriota > Methanoregula)
Projected from a reference pathway through KEGG orthologs, so not all of it need apply to this organism.
Class: Metabolism > Energy metabolism

The biological process of the nitrogen cycle is a complex interplay among many microorganisms catalyzing different reactions, where nitrogen is found in various oxidation states ranging from +5 in nitrate to -3 in ammonia. The core nitrogen cycle involves four reduction pathways and two oxidation pathways. Nitrogen fixation is the process of reducing atmospheric molecular nitrogen to ammonia, a biologically useful reduced form incorporated into amino acids and other vital compounds. The ability of fixing atmospheric nitrogen by the nitrogenase enzyme complex is present in restricted prokaryotes (diazotrophs). The other reduction pathways are assimilatory nitrate reduction and dissimilatory nitrate reduction both for conversion to ammonia, and denitrification. Denitrification is a respiration in which nitrate or nitrite is reduced as a terminal electron acceptor under low oxygen or anoxic conditions, producing gaseous nitrogen compounds (N2, NO and N2O) to the atmosphere. The two oxidation pathways are nitrification and anaerobic ammonium oxidation (anammox). Nitrification is the oxidation of ammonia (NH3) with oxygen into nitrite followed by the oxidation of nitrite into nitrate. The first step is performed by ammonia-oxidizing microorganisms (e.g., Nitrosomonas and Nitrosococcus) and the second step by nitrite-oxidizing microorganisms (e.g., Nitrobacter). Anammox is a biochemical process of oxidizing ammonium (NH4+) into dinitrogen gas (N2) using nitrite as an electron acceptor. It occurs in the anammoxosome, a membrane bound compartment inside the cytoplasm, of anammox bacteria (e.g., Planctomycetes).

Reactions:
Nitrogen => Ammonia. 16 ATP + Nitrogen + 8 Reduced ferredoxin + 8 H+ + 16 H2O <=> 16 Orthophosphate + 16 ADP + 8 Oxidized ferredoxin + 2 Ammonia + Hydrogen (R05185, EC 1.18.6.1). Catalysed by nitrogenase molybdenum-iron protein alpha chain: Mboo_1145, Mboo_2004; nitrogenase iron protein NifH: Mboo_2083, Mboo_2008, Mboo_1142; nitrogenase molybdenum-iron protein beta chain: Mboo_2003, Mboo_2010, Mboo_1146, Mboo_1997.
Ammonia => L-Glutamine. ATP + L-Glutamate + Ammonia <=> ADP + Orthophosphate + L-Glutamine (R00253, EC 6.3.1.2). Catalysed by glutamine synthetase: Mboo_1689, Mboo_1947.
CO2 => HCO3-. HCO3- + H+ <=> CO2 + H2O (R10092, EC 4.2.1.1). Catalysed by carbonic anhydrase: Mboo_0316.
Hydroxylamine => Ammonia. Ammonia + NAD+ + H2O <=> Hydroxylamine + NADH + H+ (R00143, EC 1.7.99.1). Catalysed by hydroxylamine reductase: Mboo_2242.

Compounds on the reference map, across all species:
Oxygen; CO2; Ammonia; L-Glutamate; Formate; L-Glutamine; Nitrite; Carbamoyl phosphate; Hydroxylamine; Nitrate; HCO3-; Formamide; Nitric oxide; Nitrogen; Nitrile; Nitrous oxide; Cyanate; Carbamate; Hydrazine; Nitroalkane

Modules complete in this genome:
Nitrogen fixation, nitrogen => ammonia (M00175)

Related pathways:
Arginine biosynthesis; Alanine, aspartate and glutamate metabolism; Glyoxylate and dicarboxylate metabolism; Methane metabolism; Other carbon fixation pathways
